L-methionine biosynthesis via de novo pathway in Chara braunii

Class: Amino-acid biosynthesis. Proteins placed by automatic annotation (unreviewed entries).

Sub-pathway: L-homoserine from L-aspartate
Step 1 of 3: aspartate kinase (EC 2.7.2.4). Genes: CBR_g29552 (A0A388LAQ5)
  L-aspartate + ATP = 4-phospho-L-aspartate + ADP [RHEA:23776]
Step 1 of 3: aspartate kinase (EC 2.7.2.4); homoserine dehydrogenase (EC 1.1.1.3). Genes: CBR_g26412 (A0A388L7Z4)
  L-aspartate + ATP = 4-phospho-L-aspartate + ADP [RHEA:23776]
  L-homoserine + NADP(+) = L-aspartate 4-semialdehyde + NADPH + H(+) [RHEA:15761]
Step 3 of 3: homoserine dehydrogenase (EC 1.1.1.3). Genes: CBR_g24080 (A0A388L5R3)
  L-homoserine + NADP(+) = L-aspartate 4-semialdehyde + NADPH + H(+) [RHEA:15761]

Not placed at a step:
Other members. Genes: CBR_g24144 (A0A388L5Z9)
